# beta-Alanine metabolism - Legionella hackeliae
KEGG pathway lha00410
Organism: Legionella hackeliae (Prokaryotes > Bacteria > other Gammaproteobacteria > Legionella)
Derived from the reference map by orthology, which does not show that the pathway is active here.
Class: Metabolism > Metabolism of other amino acids

[Reactions]
Propenoyl-CoA <=> 3-Hydroxypropionyl-CoA. 3-Hydroxypropionyl-CoA <=> Propenoyl-CoA + H2O (R03045, EC 4.2.1.17). Catalysed by 3-hydroxyacyl-CoA dehydrogenase / enoyl-CoA hydratase / 3-hydroxybutyryl-CoA epimerase: yfcX (LHA_1544).
3-Oxopropanoate => Acetyl-CoA. 3-Oxopropanoate + CoA + NAD+ <=> Acetyl-CoA + CO2 + NADH + H+ (R00705, EC 1.2.1.18, 1.2.1.27). Catalysed by malonate-semialdehyde dehydrogenase (acetylating) / methylmalonate-semialdehyde dehydrogenase: iolA (LHA_0281).
3-Oxopropanoate => Acetyl-CoA. 3-Oxopropanoate + CoA + NADP+ <=> Acetyl-CoA + CO2 + NADPH + H+ (R00706, EC 1.2.1.18). Catalysed by malonate-semialdehyde dehydrogenase (acetylating) / methylmalonate-semialdehyde dehydrogenase: iolA.
beta-Alanine <=> 3-Oxopropanoate. beta-Alanine + 2-Oxoglutarate <=> 3-Oxopropanoate + L-Glutamate (R00908, EC 2.6.1.19). Catalysed by 4-aminobutyrate aminotransferase / (S)-3-amino-2-methylpropionate transaminase / 5-aminovalerate transaminase: gabT (LHA_0255).
beta-Alanine => Pantothenate. ATP + (R)-Pantoate + beta-Alanine <=> AMP + Diphosphate + Pantothenate (R02473, EC 6.3.2.1). Catalysed by pantoate--beta-alanine ligase: panC (LHA_2958).
L-Aspartate => beta-Alanine. L-Aspartate <=> beta-Alanine + CO2 (R00489, EC 4.1.1.11). Catalysed by aspartate 1-decarboxylase: panD (LHA_0383).
